Exchange/demand reaction in Proteus vulgaris CSUR P1868
Subsystem of AGORA2 Proteus vulgaris CSUR P1868, a genome-scale metabolic model of Proteus vulgaris CSUR P1868, version 2.01. It holds 145 reactions and 108 genes.
Reactions are grouped by the subsystem they have in other AGORA2 strains.

reaction | equation | compartment | EC | gene rule | PMID
DM_atp_c_: Demand for ATP, Cytosolic | ATP + H2O => ADP + H+ + phosphate | cytoplasm | - | - | -
dreplication: DNA replication | => DNA replication | cytoplasm | - | (Proteus_vulgaris_CSUR_P1868__.RAST.CDS.3670 or Proteus_vulgaris_CSUR_P1868__.RAST.CDS.3687) and Proteus_vulgaris_CSUR_P1868__.RAST.CDS.1739 and Proteus_vulgaris_CSUR_P1868__.RAST.CDS.892 and Proteus_vulgaris_CSUR_P1868__.RAST.CDS.3557 and unknown gene and (Proteus_vulgaris_CSUR_P1868__.RAST.CDS.3972 or Proteus_vulgaris_CSUR_P1868__.RAST.CDS.2679 or Proteus_vulgaris_CSUR_P1868__.RAST.CDS.2646 or Proteus_vulgaris_CSUR_P1868__.RAST.CDS.3967 or Proteus_vulgaris_CSUR_P1868__.RAST.CDS.872) and unknown gene and Proteus_vulgaris_CSUR_P1868__.RAST.CDS.73 and Proteus_vulgaris_CSUR_P1868__.RAST.CDS.3083 and Proteus_vulgaris_CSUR_P1868__.RAST.CDS.3258 and unknown genes and Proteus_vulgaris_CSUR_P1868__.RAST.CDS.2622 and unknown gene and (Proteus_vulgaris_CSUR_P1868__.RAST.CDS.2620 or Proteus_vulgaris_CSUR_P1868__.RAST.CDS.2621) and unknown gene and Proteus_vulgaris_CSUR_P1868__.RAST.CDS.2541 and Proteus_vulgaris_CSUR_P1868__.RAST.CDS.3085 and Proteus_vulgaris_CSUR_P1868__.RAST.CDS.784 and Proteus_vulgaris_CSUR_P1868__.RAST.CDS.2861 and unknown gene and Proteus_vulgaris_CSUR_P1868__.RAST.CDS.2400 and (Proteus_vulgaris_CSUR_P1868__.RAST.CDS.3086 or Proteus_vulgaris_CSUR_P1868__.RAST.CDS.611) | -
pbiosynthesis: Protein biosynthesis | => Protein biosynthesis | cytoplasm | - | Proteus_vulgaris_CSUR_P1868__.RAST.CDS.3897 and Proteus_vulgaris_CSUR_P1868__.RAST.CDS.1961 and Proteus_vulgaris_CSUR_P1868__.RAST.CDS.3614 and Proteus_vulgaris_CSUR_P1868__.RAST.CDS.2705 and Proteus_vulgaris_CSUR_P1868__.RAST.CDS.2044 and Proteus_vulgaris_CSUR_P1868__.RAST.CDS.1003 and Proteus_vulgaris_CSUR_P1868__.RAST.CDS.2538 and Proteus_vulgaris_CSUR_P1868__.RAST.CDS.2042 and Proteus_vulgaris_CSUR_P1868__.RAST.CDS.3900 and Proteus_vulgaris_CSUR_P1868__.RAST.CDS.2236 and Proteus_vulgaris_CSUR_P1868__.RAST.CDS.3901 and Proteus_vulgaris_CSUR_P1868__.RAST.CDS.3892 and Proteus_vulgaris_CSUR_P1868__.RAST.CDS.2235 and Proteus_vulgaris_CSUR_P1868__.RAST.CDS.3905 and Proteus_vulgaris_CSUR_P1868__.RAST.CDS.3887 and Proteus_vulgaris_CSUR_P1868__.RAST.CDS.1554 and Proteus_vulgaris_CSUR_P1868__.RAST.CDS.1254 and Proteus_vulgaris_CSUR_P1868__.RAST.CDS.2645 and Proteus_vulgaris_CSUR_P1868__.RAST.CDS.3138 and Proteus_vulgaris_CSUR_P1868__.RAST.CDS.2010 and Proteus_vulgaris_CSUR_P1868__.RAST.CDS.3883 and Proteus_vulgaris_CSUR_P1868__.RAST.CDS.2117 and Proteus_vulgaris_CSUR_P1868__.RAST.CDS.2969 and Proteus_vulgaris_CSUR_P1868__.RAST.CDS.3860 and Proteus_vulgaris_CSUR_P1868__.RAST.CDS.2041 and Proteus_vulgaris_CSUR_P1868__.RAST.CDS.3894 and (Proteus_vulgaris_CSUR_P1868__.RAST.CDS.2038 or Proteus_vulgaris_CSUR_P1868__.RAST.CDS.3257) and Proteus_vulgaris_CSUR_P1868__.RAST.CDS.1081 and Proteus_vulgaris_CSUR_P1868__.RAST.CDS.2970 and Proteus_vulgaris_CSUR_P1868__.RAST.CDS.886 and Proteus_vulgaris_CSUR_P1868__.RAST.CDS.3902 and Proteus_vulgaris_CSUR_P1868__.RAST.CDS.3882 and unknown gene and Proteus_vulgaris_CSUR_P1868__.RAST.CDS.3623 and Proteus_vulgaris_CSUR_P1868__.RAST.CDS.2859 and Proteus_vulgaris_CSUR_P1868__.RAST.CDS.2151 and Proteus_vulgaris_CSUR_P1868__.RAST.CDS.3898 and Proteus_vulgaris_CSUR_P1868__.RAST.CDS.3861 and Proteus_vulgaris_CSUR_P1868__.RAST.CDS.3873 and Proteus_vulgaris_CSUR_P1868__.RAST.CDS.1995 and Proteus_vulgaris_CSUR_P1868__.RAST.CDS.5 and Proteus_vulgaris_CSUR_P1868__.RAST.CDS.1082 and Proteus_vulgaris_CSUR_P1868__.RAST.CDS.3896 and unknown gene and Proteus_vulgaris_CSUR_P1868__.RAST.CDS.3891 and Proteus_vulgaris_CSUR_P1868__.RAST.CDS.3880 and Proteus_vulgaris_CSUR_P1868__.RAST.CDS.3895 and Proteus_vulgaris_CSUR_P1868__.RAST.CDS.3066 and Proteus_vulgaris_CSUR_P1868__.RAST.CDS.2968 and unknown gene and Proteus_vulgaris_CSUR_P1868__.RAST.CDS.3907 and Proteus_vulgaris_CSUR_P1868__.RAST.CDS.2556 and Proteus_vulgaris_CSUR_P1868__.RAST.CDS.3611 and Proteus_vulgaris_CSUR_P1868__.RAST.CDS.3065 and Proteus_vulgaris_CSUR_P1868__.RAST.CDS.3893 and Proteus_vulgaris_CSUR_P1868__.RAST.CDS.2411 and Proteus_vulgaris_CSUR_P1868__.RAST.CDS.340 and Proteus_vulgaris_CSUR_P1868__.RAST.CDS.3903 and Proteus_vulgaris_CSUR_P1868__.RAST.CDS.2972 and (Proteus_vulgaris_CSUR_P1868__.RAST.CDS.2037 or Proteus_vulgaris_CSUR_P1868__.RAST.CDS.3885) and Proteus_vulgaris_CSUR_P1868__.RAST.CDS.1871 and Proteus_vulgaris_CSUR_P1868__.RAST.CDS.3884 and Proteus_vulgaris_CSUR_P1868__.RAST.CDS.348 and Proteus_vulgaris_CSUR_P1868__.RAST.CDS.3859 and Proteus_vulgaris_CSUR_P1868__.RAST.CDS.3889 and Proteus_vulgaris_CSUR_P1868__.RAST.CDS.3899 and Proteus_vulgaris_CSUR_P1868__.RAST.CDS.3890 and Proteus_vulgaris_CSUR_P1868__.RAST.CDS.3906 and Proteus_vulgaris_CSUR_P1868__.RAST.CDS.1869 and Proteus_vulgaris_CSUR_P1868__.RAST.CDS.3904 and Proteus_vulgaris_CSUR_P1868__.RAST.CDS.2967 and Proteus_vulgaris_CSUR_P1868__.RAST.CDS.3088 and Proteus_vulgaris_CSUR_P1868__.RAST.CDS.2011 and Proteus_vulgaris_CSUR_P1868__.RAST.CDS.3888 and unknown gene and Proteus_vulgaris_CSUR_P1868__.RAST.CDS.1004 and Proteus_vulgaris_CSUR_P1868__.RAST.CDS.917 | -
rtranscription: RNA transcription | => RNA transcription | cytoplasm | - | Proteus_vulgaris_CSUR_P1868__.RAST.CDS.849 and Proteus_vulgaris_CSUR_P1868__.RAST.CDS.3612 and Proteus_vulgaris_CSUR_P1868__.RAST.CDS.3857 and unknown genes and Proteus_vulgaris_CSUR_P1868__.RAST.CDS.964 and Proteus_vulgaris_CSUR_P1868__.RAST.CDS.3881 and Proteus_vulgaris_CSUR_P1868__.RAST.CDS.3089 and Proteus_vulgaris_CSUR_P1868__.RAST.CDS.2641 and unknown gene and Proteus_vulgaris_CSUR_P1868__.RAST.CDS.3858 and Proteus_vulgaris_CSUR_P1868__.RAST.CDS.1999 and Proteus_vulgaris_CSUR_P1868__.RAST.CDS.2647 | -
Boundary reactions, cytoplasm, leaves the system: 2-(Hydroxymethyl)phenol; 4-Hydroxy-benzyl alcohol; 5-deoxyribose.
Boundary reactions, cytoplasm, both ways: 4,5-dihydroxy-2,3-pentanedione; Produced biomass.
Boundary reactions, extracellular, both ways: meso-2,6-Diaminoheptanedioate; Acetate; Acetaldehyde; N-acetyl-D-glucosamine; Adenosine; Adenosylcobalamin; 2-Oxoglutarate; D-alanine; L-alanyl-L-aspartate; L-alanyl-L-glutamine; L-alanyl-L-glutamate; L-alanylglycine; L-alanyl-L-histidine; L-alanyl-L-leucine; L-alanyl-L-threonine; Arbutin; L-arginine; L-aspartate; (R)-3-hydroxybutyrate; calcium(2+); Cob(I)alamin; Cob(II)alamin; Cadmium; L-cysteinylglycine; Choline; Citrate; Chloride; Carbon dioxide; Co2+; L-Carnitine; cytosine; crotonobetaine; Cu2+; Cytidine; 2-deoxyadenosine; Deoxycytidine; Dextrin; Deoxyguanosine; Deoxyinosine; 2-deoxy-D-ribose; Deoxyuridine; Ethanol; Fe2+; Fe3+; Formate; D-Fructose; Fumarate; D-Galactose; galactitol; D-Glucosamine; gamma-butyrobetaine; glycolaldehyde; D-glucose; L-glutamate; Glycine; Glycyl-L-asparagine; Glycyl-L-aspartate; glycine betaine; Glycerol; Glycerol 3-phosphate; Gly-Cys; Glycyl-L-glutamine; Glycyl-L-glutamate; Glycylleucine; Glycyl-L-methionine; Glycylphenylalanine; Glycylproline; Glycyl-L-tyrosine; Guanosine; proton; Water; Hydrogen sulfide; Hexadecanoate (n-C16:0); Hg2+; Hypoxanthine; L-isoleucine; Indole; Inosine; potassium; D-lactate; L-lactate; L-leucine; L-lysine; L-malate; Maltose; D-Mannose; D-Methionine; L-methionine; L-methionyl-L-alanine; L-methionine-R-sulfoxide; L-Methionine Sulfoxide; magnesium; Mn2+; D-Mannitol; Sodium; Ammonium; NMN; Nitrite; Nitrate; O2; octadecanoate (n-C18:0); Ornithine; oxalate(2-); Lead; L-phenylalanine; Protoheme; hydrogenphosphate; (R)-Pantothenate; Diphosphate; Phenylpropanoate; L-proline; Putrescine; D-ribose; Salicin; D-glucitol; D-serine; L-serine; Siroheme; sulfate; Spermidine; Succinate; Sucrose; Thiamin; Thymidine; Trehalose; L-tryptophan; thiosulfate(2-); tetradecanoate (n-C14:0); L-tyrosine; uracil; Uridine; L-valine; Xanthine; xanthosine; aldehydo-D-xylose; Zinc.

Genes: Proteus_vulgaris_CSUR_P1868__.RAST.CDS.3670, Proteus_vulgaris_CSUR_P1868__.RAST.CDS.3687, Proteus_vulgaris_CSUR_P1868__.RAST.CDS.1739, Proteus_vulgaris_CSUR_P1868__.RAST.CDS.892, Proteus_vulgaris_CSUR_P1868__.RAST.CDS.3557, Proteus_vulgaris_CSUR_P1868__.RAST.CDS.3972, Proteus_vulgaris_CSUR_P1868__.RAST.CDS.2679, Proteus_vulgaris_CSUR_P1868__.RAST.CDS.2646, Proteus_vulgaris_CSUR_P1868__.RAST.CDS.3967, Proteus_vulgaris_CSUR_P1868__.RAST.CDS.872, Proteus_vulgaris_CSUR_P1868__.RAST.CDS.73, Proteus_vulgaris_CSUR_P1868__.RAST.CDS.3083, Proteus_vulgaris_CSUR_P1868__.RAST.CDS.3258, Proteus_vulgaris_CSUR_P1868__.RAST.CDS.2622, Proteus_vulgaris_CSUR_P1868__.RAST.CDS.2620, Proteus_vulgaris_CSUR_P1868__.RAST.CDS.2621, Proteus_vulgaris_CSUR_P1868__.RAST.CDS.2541, Proteus_vulgaris_CSUR_P1868__.RAST.CDS.3085, Proteus_vulgaris_CSUR_P1868__.RAST.CDS.784, Proteus_vulgaris_CSUR_P1868__.RAST.CDS.2861, Proteus_vulgaris_CSUR_P1868__.RAST.CDS.2400, Proteus_vulgaris_CSUR_P1868__.RAST.CDS.3086, Proteus_vulgaris_CSUR_P1868__.RAST.CDS.611, Proteus_vulgaris_CSUR_P1868__.RAST.CDS.3897, Proteus_vulgaris_CSUR_P1868__.RAST.CDS.1961, Proteus_vulgaris_CSUR_P1868__.RAST.CDS.3614, Proteus_vulgaris_CSUR_P1868__.RAST.CDS.2705, Proteus_vulgaris_CSUR_P1868__.RAST.CDS.2044, Proteus_vulgaris_CSUR_P1868__.RAST.CDS.1003, Proteus_vulgaris_CSUR_P1868__.RAST.CDS.2538, Proteus_vulgaris_CSUR_P1868__.RAST.CDS.2042, Proteus_vulgaris_CSUR_P1868__.RAST.CDS.3900, Proteus_vulgaris_CSUR_P1868__.RAST.CDS.2236, Proteus_vulgaris_CSUR_P1868__.RAST.CDS.3901, Proteus_vulgaris_CSUR_P1868__.RAST.CDS.3892, Proteus_vulgaris_CSUR_P1868__.RAST.CDS.2235, Proteus_vulgaris_CSUR_P1868__.RAST.CDS.3905, Proteus_vulgaris_CSUR_P1868__.RAST.CDS.3887, Proteus_vulgaris_CSUR_P1868__.RAST.CDS.1554, Proteus_vulgaris_CSUR_P1868__.RAST.CDS.1254, Proteus_vulgaris_CSUR_P1868__.RAST.CDS.2645, Proteus_vulgaris_CSUR_P1868__.RAST.CDS.3138, Proteus_vulgaris_CSUR_P1868__.RAST.CDS.2010, Proteus_vulgaris_CSUR_P1868__.RAST.CDS.3883, Proteus_vulgaris_CSUR_P1868__.RAST.CDS.2117, Proteus_vulgaris_CSUR_P1868__.RAST.CDS.2969, Proteus_vulgaris_CSUR_P1868__.RAST.CDS.3860, Proteus_vulgaris_CSUR_P1868__.RAST.CDS.2041, Proteus_vulgaris_CSUR_P1868__.RAST.CDS.3894, Proteus_vulgaris_CSUR_P1868__.RAST.CDS.2038, Proteus_vulgaris_CSUR_P1868__.RAST.CDS.3257, Proteus_vulgaris_CSUR_P1868__.RAST.CDS.1081, Proteus_vulgaris_CSUR_P1868__.RAST.CDS.2970, Proteus_vulgaris_CSUR_P1868__.RAST.CDS.886, Proteus_vulgaris_CSUR_P1868__.RAST.CDS.3902, Proteus_vulgaris_CSUR_P1868__.RAST.CDS.3882, Proteus_vulgaris_CSUR_P1868__.RAST.CDS.3623, Proteus_vulgaris_CSUR_P1868__.RAST.CDS.2859, Proteus_vulgaris_CSUR_P1868__.RAST.CDS.2151, Proteus_vulgaris_CSUR_P1868__.RAST.CDS.3898, Proteus_vulgaris_CSUR_P1868__.RAST.CDS.3861, Proteus_vulgaris_CSUR_P1868__.RAST.CDS.3873, Proteus_vulgaris_CSUR_P1868__.RAST.CDS.1995, Proteus_vulgaris_CSUR_P1868__.RAST.CDS.5, Proteus_vulgaris_CSUR_P1868__.RAST.CDS.1082, Proteus_vulgaris_CSUR_P1868__.RAST.CDS.3896, Proteus_vulgaris_CSUR_P1868__.RAST.CDS.3891, Proteus_vulgaris_CSUR_P1868__.RAST.CDS.3880, Proteus_vulgaris_CSUR_P1868__.RAST.CDS.3895, Proteus_vulgaris_CSUR_P1868__.RAST.CDS.3066, Proteus_vulgaris_CSUR_P1868__.RAST.CDS.2968, Proteus_vulgaris_CSUR_P1868__.RAST.CDS.3907, Proteus_vulgaris_CSUR_P1868__.RAST.CDS.2556, Proteus_vulgaris_CSUR_P1868__.RAST.CDS.3611, Proteus_vulgaris_CSUR_P1868__.RAST.CDS.3065, Proteus_vulgaris_CSUR_P1868__.RAST.CDS.3893, Proteus_vulgaris_CSUR_P1868__.RAST.CDS.2411, Proteus_vulgaris_CSUR_P1868__.RAST.CDS.340, Proteus_vulgaris_CSUR_P1868__.RAST.CDS.3903, Proteus_vulgaris_CSUR_P1868__.RAST.CDS.2972, Proteus_vulgaris_CSUR_P1868__.RAST.CDS.2037, Proteus_vulgaris_CSUR_P1868__.RAST.CDS.3885, Proteus_vulgaris_CSUR_P1868__.RAST.CDS.1871, Proteus_vulgaris_CSUR_P1868__.RAST.CDS.3884, Proteus_vulgaris_CSUR_P1868__.RAST.CDS.348, Proteus_vulgaris_CSUR_P1868__.RAST.CDS.3859, Proteus_vulgaris_CSUR_P1868__.RAST.CDS.3889, Proteus_vulgaris_CSUR_P1868__.RAST.CDS.3899, Proteus_vulgaris_CSUR_P1868__.RAST.CDS.3890, Proteus_vulgaris_CSUR_P1868__.RAST.CDS.3906, Proteus_vulgaris_CSUR_P1868__.RAST.CDS.1869, Proteus_vulgaris_CSUR_P1868__.RAST.CDS.3904, Proteus_vulgaris_CSUR_P1868__.RAST.CDS.2967, Proteus_vulgaris_CSUR_P1868__.RAST.CDS.3088, Proteus_vulgaris_CSUR_P1868__.RAST.CDS.2011, Proteus_vulgaris_CSUR_P1868__.RAST.CDS.3888, Proteus_vulgaris_CSUR_P1868__.RAST.CDS.1004, Proteus_vulgaris_CSUR_P1868__.RAST.CDS.917, Proteus_vulgaris_CSUR_P1868__.RAST.CDS.849, Proteus_vulgaris_CSUR_P1868__.RAST.CDS.3612, Proteus_vulgaris_CSUR_P1868__.RAST.CDS.3857, Proteus_vulgaris_CSUR_P1868__.RAST.CDS.964, Proteus_vulgaris_CSUR_P1868__.RAST.CDS.3881, Proteus_vulgaris_CSUR_P1868__.RAST.CDS.3089, Proteus_vulgaris_CSUR_P1868__.RAST.CDS.2641, Proteus_vulgaris_CSUR_P1868__.RAST.CDS.3858, Proteus_vulgaris_CSUR_P1868__.RAST.CDS.1999, Proteus_vulgaris_CSUR_P1868__.RAST.CDS.2647